Pathway: Mismatch repair - Veillonella orientalis
KEGG pathway vor03430
Organism: Veillonella orientalis (Prokaryotes > Bacteria > other Bacillota > Veillonella)
Derived from the reference map by orthology, which does not show that the pathway is active here.
Class: Genetic Information Processing > Replication and repair

## Genes
mutS (VEIS_06190): (GenBank) DNA mismatch repair protein MutS [K03555]
VEIS_08170: endonuclease MutS2 [K07456]
mutL (VEIS_06200): (GenBank) DNA mismatch repair protein MutL [K03572]
VEIS_15430: DNA mismatch repair protein MutH [K03573]
pcrA (VEIS_07480): (GenBank) ATP-dependent DNA helicase PcrA [K03657; EC 5.6.2.4]
VEIS_16440: DNA helicase [K03657; EC 5.6.2.4]
xseA (VEIS_06680): (GenBank) exodeoxyribonuclease 7 large subunit [K03601; EC 3.1.11.6]
VEIS_06690: hypothetical protein [K03602; EC 3.1.11.6]
VEIS_09700: hypothetical protein [K07462; EC 3.1.-.-]
VEIS_03180: hypothetical protein [K03111]
VEIS_13910: DNA-directed DNA polymerase [K02337; EC 2.7.7.7]
polC (VEIS_07080): (GenBank) DNA polymerase III PolC-type [K03763; EC 2.7.7.7]
dnaN (VEIS_00030): (GenBank) DNA polymerase III subunit beta [K02338; EC 2.7.7.7]
VEIS_16480: hypothetical protein [K02343; EC 2.7.7.7]
VEIS_07090: hypothetical protein [K02340; EC 2.7.7.7]
holB (VEIS_12110): (GenBank) DNA polymerase III subunit delta' [K02341; EC 2.7.7.7]
VEIS_03920: hypothetical protein [K02342; EC 2.7.7.7]
ligA (VEIS_07470): (GenBank) DNA ligase [K01972; EC 6.5.1.2]
